A KEGG organism pathway
Organism: Populus nigra (Lombardy poplar) (Eukaryotes > Plants > Eudicots > Willow family)
The steps and any description are KEGG's general ones. This genome's genes are matched to them by orthology.

## Reaction sequence 1
1. Pantothenate => D-4'-Phosphopantothenate. ATP + Pantothenate <=> ADP + D-4'-Phosphopantothenate (R03018, EC 2.7.1.33). Catalysed by type II pantothenate kinase: 133697733, 133704427.
2. D-4'-Phosphopantothenate => (R)-4'-Phosphopantothenoyl-L-cysteine. ATP + D-4'-Phosphopantothenate + L-Cysteine <=> AMP + Diphosphate + (R)-4'-Phosphopantothenoyl-L-cysteine (R04230, EC 6.3.2.51). Catalysed by phosphopantothenate---cysteine ligase (ATP): 133691222.
3. (R)-4'-Phosphopantothenoyl-L-cysteine => Pantetheine 4'-phosphate. (R)-4'-Phosphopantothenoyl-L-cysteine <=> Pantetheine 4'-phosphate + CO2 (R03269, EC 4.1.1.36). Catalysed by phosphopantothenoylcysteine decarboxylase: 133675444.
4. Pantetheine 4'-phosphate <=> Dephospho-CoA. ATP + Pantetheine 4'-phosphate <=> Diphosphate + Dephospho-CoA (R03035, EC 2.7.7.3). Catalysed by pantetheine-phosphate adenylyltransferase: 133693792.
5. Dephospho-CoA => CoA. ATP + Dephospho-CoA <=> ADP + CoA (R00130, EC 2.7.1.24). Catalysed by dephospho-CoA kinase: 133696622, 133704355.

## Reaction sequence 2
1. Uracil <=> 5,6-Dihydrouracil. 5,6-Dihydrouracil + NADP+ <=> Uracil + NADPH + H+ (R00978, EC 1.3.1.2). Catalysed by dihydropyrimidine dehydrogenase (NADP+): 133675910.
2. 5,6-Dihydrouracil => 3-Ureidopropionate. 5,6-Dihydrouracil + H2O <=> 3-Ureidopropionate (R02269, EC 3.5.2.2). Catalysed by dihydropyrimidinase: 133680464, 133703229.
3. 3-Ureidopropionate => beta-Alanine. 3-Ureidopropionate + H2O <=> beta-Alanine + CO2 + Ammonia (R00905, EC 3.5.1.6). Catalysed by beta-ureidopropionase: 133673501.
4. New starting compound: Thymine => (R)-5,6-Dihydrothymine. (R)-5,6-Dihydrothymine + NADP+ <=> Thymine + NADPH + H+ (R01415, EC 1.3.1.2). Catalysed by dihydropyrimidine dehydrogenase (NADP+): 133675910.
5. (R)-5,6-Dihydrothymine => (R)-3-Ureidoisobutyrate. (R)-5,6-Dihydrothymine + H2O <=> (R)-3-Ureidoisobutyrate (R03055, EC 3.5.2.2). Catalysed by dihydropyrimidinase: 133680464, 133703229.
6. (R)-3-Ureidoisobutyrate => (R)-3-Amino-2-methylpropanoate. (R)-3-Ureidoisobutyrate + H2O <=> (R)-3-Amino-2-methylpropanoate + CO2 + Ammonia (R04666, EC 3.5.1.6). Catalysed by beta-ureidopropionase: 133673501.

## Reaction sequence 3 (genes listed for only part of it)
1. 3-Methyl-2-oxobutanoic acid => 2-Dehydropantoate. 5,10-Methylenetetrahydrofolate + 3-Methyl-2-oxobutanoic acid + H2O <=> Tetrahydrofolate + 2-Dehydropantoate (R01226, EC 2.1.2.11). Catalysed by 3-methyl-2-oxobutanoate hydroxymethyltransferase: 133681660.
2. 2-Dehydropantoate <=> (R)-Pantoate. Reaction R02472. No gene is listed for this step.
3. New starting compound: Spermine => 3-Aminopropanal. Spermine + Oxygen + H2O <=> Spermidine + 3-Aminopropanal + Hydrogen peroxide (R09076, EC 1.5.3.17). Catalysed by polyamine oxidase: 133671607, 133692190, 133694684, 133699086.
4. 3-Aminopropanal => beta-Alanine. 3-Aminopropanal + NAD+ + H2O <=> beta-Alanine + NADH + H+ (R00904, EC 1.2.1.3). Catalysed by aldehyde dehydrogenase (NAD+): 133672470, 133676133, 133678704, 133690493, 133692280, 133693154, 133693897, 133695100, 133704165, 133704928.
5. (R)-Pantoate + beta-Alanine => Pantothenate. ATP + (R)-Pantoate + beta-Alanine <=> AMP + Diphosphate + Pantothenate (R02473, EC 6.3.2.1). Catalysed by pantoate--beta-alanine ligase: 133692111.

## Further reactions
  L-Valine <=> 3-Methyl-2-oxobutanoic acid. L-Valine + 2-Oxoglutarate <=> 3-Methyl-2-oxobutanoic acid + L-Glutamate (R01214, EC 2.6.1.42). Catalysed by branched-chain amino acid aminotransferase: 133673358, 133679408, 133691388.
  Pantetheine 4'-phosphate <=> Dephospho-CoA. Dephospho-CoA + H2O <=> Pantetheine 4'-phosphate + AMP (R03036, EC 3.6.1.9). Catalysed by ectonucleotide pyrophosphatase/phosphodiesterase family member 1/3: 133674488.
  Pyruvate => (S)-2-Acetolactate. (S)-2-Acetolactate + CO2 <=> 2 Pyruvate (R00226, EC 2.2.1.6). Catalysed by acetolactate synthase I/II/III large subunit: 133675280, 133678613; acetolactate synthase I/III small subunit: 133673152, 133704348.
  (S)-2-Acetolactate => (R)-2,3-Dihydroxy-3-methylbutanoate. (R)-2,3-Dihydroxy-3-methylbutanoate + NADP+ <=> (S)-2-Acetolactate + NADPH + H+ (R04439, EC 1.1.1.86). Catalysed by ketol-acid reductoisomerase: 133699331, 133703422.
  (R)-2,3-Dihydroxy-3-methylbutanoate => 3-Methyl-2-oxobutanoic acid. (R)-2,3-Dihydroxy-3-methylbutanoate <=> 3-Methyl-2-oxobutanoic acid + H2O (R04441, EC 4.2.1.9). Catalysed by dihydroxy-acid dehydratase: 133681126, 133701783.
  Pantetheine => Pantetheine 4'-phosphate. ATP + Pantetheine <=> ADP + Pantetheine 4'-phosphate (R02971, EC 2.7.1.33). Catalysed by type II pantothenate kinase: 133697733, 133704427.
  N-((R)-Pantothenoyl)-L-cysteine => (R)-4'-Phosphopantothenoyl-L-cysteine. ATP + N-((R)-Pantothenoyl)-L-cysteine <=> ADP + (R)-4'-Phosphopantothenoyl-L-cysteine (R04391, EC 2.7.1.33). Catalysed by type II pantothenate kinase: 133697733, 133704427.

This pathway is Pantothenate and CoA biosynthesis - Populus nigra (Lombardy poplar).
KEGG pathway pnz00770
Class: Metabolism > Metabolism of cofactors and vitamins

## Modules complete in this genome
  Valine/isoleucine biosynthesis, pyruvate => valine / 2-oxobutanoate => isoleucine (M00019)
  Pyrimidine degradation, uracil => beta-alanine, thymine => 3-aminoisobutanoate (M00046)
  Coenzyme A biosynthesis, pantothenate => CoA (M00120)
